Adenosylcobalamin biosynthesis in Schleiferia thermophila

Class: Cofactor biosynthesis. Proteins placed by automatic annotation (unreviewed entries).

Sub-pathway: adenosylcobalamin from cob(II)yrinate a,c-diamide
Step 2 of 7: corrinoid adenosyltransferase (EC 2.5.1.17). Genes: DES35_101273 (A0A369AC51)
  2 cob(II)yrinate a,c diamide + reduced [electron-transfer flavoprotein] + 2 ATP = 2 adenosylcob(III)yrinate a,c-diamide + 2 triphosphate + oxidized [electron-transfer flavoprotein] + 3 H(+) [RHEA:11528]
  2 cob(II)alamin + reduced [electron-transfer flavoprotein] + 2 ATP = 2 adenosylcob(III)alamin + 2 triphosphate + oxidized [electron-transfer flavoprotein] + 3 H(+) [RHEA:28671]
